Target: EXOSC2
Organism: Homo sapiens
Evidence: text mining, prediction, high-throughput screens or automatic expansion of pathway diagrams; not curated as such by hand
Identifier: Q13868
Protein name: Exosome complex component RRP4

Text-mined or predicted regulation:
- Transcription factors without a cited paper, each regulates transcription of EXOSC2: CTCF, ETS1, FOS, FOXP1, SPI1 [PAZAR, DoRothEA confidence D]; E2F4 [ARACNe-GTEx, PAZAR, DoRothEA confidence D]; E2F5, NFYA, NFYB [ReMap, DoRothEA confidence D]; FOXA1 [ENCODE-proximal, PAZAR, DoRothEA confidence D]; YY1 [ENCODE-proximal]